Organism: Oceanococcus atlanticus. Proteins placed by automatic annotation (unreviewed entries).

Sub-pathway: glutathione from L-cysteine and L-glutamate
Step 1 of 2: glutamate--cysteine ligase (EC 6.3.2.2). Genes: gshA (ATO7_10197, A0A1Y1SEH4)
  L-cysteine + L-glutamate + ATP = gamma-L-glutamyl-L-cysteine + ADP + phosphate + H(+) [RHEA:13285]
Step 2 of 2: glutathione synthase (EC 6.3.2.3). Genes: gshB (ATO7_10662, A0A1Y1SEU0)
  gamma-L-glutamyl-L-cysteine + glycine + ATP = glutathione + ADP + phosphate + H(+) [RHEA:13557]

Pathway: glutathione biosynthesis (sulfur metabolism) in Oceanococcus atlanticus.
